Glycerophospholipid metabolism in Faecalibacillus faecis

Class: Membrane lipid metabolism. Proteins placed by automatic annotation (unreviewed entries).

Member: glycerol-3-phosphate dehydrogenase [NAD(P)(+)] (EC 1.1.1.94); glycerol-3-phosphate dehydrogenase (NAD(+)) (EC 1.1.1.8). Genes: tagD (C7U55_12055, A0A2T3FM07)
  sn-glycerol 3-phosphate + NAD(+) = dihydroxyacetone phosphate + NADH + H(+) [RHEA:11092]
  sn-glycerol 3-phosphate + NADP(+) = dihydroxyacetone phosphate + NADPH + H(+) [RHEA:11096]
